L-valine degradation in Alishewanella jeotgali KCTC 22429

Class: Amino-acid degradation. Proteins placed by automatic annotation (unreviewed entries).

Member: 3-hydroxyisobutyrate dehydrogenase (EC 1.1.1.31). Genes: AJE_16434 (H3ZIS4)
  3-hydroxy-2-methylpropanoate + NAD(+) = 2-methyl-3-oxopropanoate + NADH + H(+) [RHEA:17681]
